# Tryptophan metabolism - Xanthomonas oryzae pv. oryzicola BLS256
KEGG pathway xor00380
Organism: Xanthomonas oryzae pv. oryzicola BLS256 (Prokaryotes > Bacteria > other Gammaproteobacteria > Xanthomonas)
Projected from a reference pathway through KEGG orthologs, so not all of it need apply to this organism.
Class: Metabolism > Amino acid metabolism

Tryptophan metabolism, tryptophan => kynurenine => 2-aminomuconate (module M00038, partly present)
Step 1: L-Tryptophan => L-Formylkynurenine. L-Tryptophan + Oxygen <=> L-Formylkynurenine (R00678, EC 1.13.11.11). Catalysed by tryptophan 2,3-dioxygenase: XOC_0494.
Step 2: L-Formylkynurenine => L-Kynurenine. Reaction R01959. No gene is listed for this step.
Step 3: L-Kynurenine => 3-Hydroxy-L-kynurenine. L-Kynurenine + Oxygen + NADPH + H+ <=> 3-Hydroxy-L-kynurenine + NADP+ + H2O (R01960, EC 1.14.13.9). Catalysed by kynurenine 3-monooxygenase: XOC_1830.
Step 4: 3-Hydroxy-L-kynurenine => 3-Hydroxyanthranilate. 3-Hydroxy-L-kynurenine + H2O <=> 3-Hydroxyanthranilate + L-Alanine (R02668, EC 3.7.1.3). Catalysed by kynureninase: kynU (XOC_1831).
Step 5: 3-Hydroxyanthranilate => 2-Amino-3-carboxymuconate semialdehyde. 3-Hydroxyanthranilate + Oxygen <=> 2-Amino-3-carboxymuconate semialdehyde (R02665, EC 1.13.11.6). Catalysed by 3-hydroxyanthranilate 3,4-dioxygenase: XOC_1833.
Step 6: 2-Amino-3-carboxymuconate semialdehyde => 2-Aminomuconate semialdehyde. Reaction R04323. No gene is listed for this step.
Step 7: 2-Aminomuconate semialdehyde => 2-Aminomuconate. Reaction R03889. No gene is listed for this step.

Further reactions
* 3-Hydroxyanthranilate => Cinnavalininate. 2 3-Hydroxyanthranilate + 4 Oxygen <=> Cinnavalininate + 2 Superoxide + 2 Hydrogen peroxide + 2 H+ (R02670, EC 1.11.1.21, 1.11.1.6). Catalysed by catalase: katE (XOC_1265), XOC_4290, XOC_4325; catalase-peroxidase: katG (XOC_3410).
* Indole-3-acetaldehyde => Indole-3-acetate. Indole-3-acetaldehyde + NAD+ + H2O <=> Indole-3-acetate + NADH + H+ (R02678, EC 1.2.1.3). Catalysed by aldehyde dehydrogenase (NAD+): XOC_0933.
* L-Formylkynurenine => Formylanthranilate. L-Formylkynurenine + H2O <=> Formylanthranilate + L-Alanine (R03936, EC 3.7.1.3). Catalysed by kynureninase: kynU.
* L-Kynurenine => Anthranilate. L-Kynurenine + H2O <=> Anthranilate + L-Alanine (R00987, EC 3.7.1.3). Catalysed by kynureninase: kynU.
* 3-Hydroxykynurenamine => 4,8-Dihydroxyquinoline. 3-Hydroxykynurenamine + Oxygen <=> 4,8-Dihydroxyquinoline + Ammonia + Hydrogen peroxide (R04907, EC 1.4.3.4). Catalysed by monoamine oxidase: XOC_3685.
* 2-Oxoadipate => Glutaryl-CoA. 2-Oxoadipate + CoA + NAD+ <=> Glutaryl-CoA + CO2 + NADH + H+ (R01933, EC 1.2.1.-). Catalysed by dihydrolipoyl dehydrogenase: lpdA (XOC_1751), lpdA (XOC_3925); 2-oxoglutarate dehydrogenase E2 component (dihydrolipoamide succinyltransferase): sucB (XOC_1752).
* Glutaryl-CoA => Crotonoyl-CoA. Glutaryl-CoA + Electron-transferring flavoprotein <=> Crotonoyl-CoA + Reduced electron-transferring flavoprotein + CO2 (R02488, EC 1.3.8.6). Catalysed by glutaryl-CoA dehydrogenase: XOC_3003.
* Crotonoyl-CoA => (S)-3-Hydroxybutanoyl-CoA. (S)-3-Hydroxybutanoyl-CoA <=> Crotonoyl-CoA + H2O (R03026, EC 4.2.1.17). Catalysed by 3-hydroxyacyl-CoA dehydrogenase / enoyl-CoA hydratase / 3-hydroxybutyryl-CoA epimerase: XOC_3189.
* (S)-3-Hydroxybutanoyl-CoA => Acetoacetyl-CoA. (S)-3-Hydroxybutanoyl-CoA + NAD+ <=> Acetoacetyl-CoA + NADH + H+ (R01975, EC 1.1.1.35). Catalysed by 3-hydroxyacyl-CoA dehydrogenase / enoyl-CoA hydratase / 3-hydroxybutyryl-CoA epimerase: XOC_3189.
* Acetoacetyl-CoA => Acetyl-CoA. 2 Acetyl-CoA <=> CoA + Acetoacetyl-CoA (R00238, EC 2.3.1.9). Catalysed by acetyl-CoA C-acetyltransferase: XOC_0306, XOC_3155.
* 5-Hydroxykynurenamine => 4,6-Dihydroxyquinoline. 5-Hydroxykynurenamine + H2O + Oxygen <=> 4,6-Dihydroxyquinoline + Ammonia + Hydrogen peroxide + H2O (R04908, EC 1.4.3.4). Catalysed by monoamine oxidase: XOC_3685.
* Serotonin => 5-Hydroxyindoleacetaldehyde. Serotonin + H2O + Oxygen <=> 5-Hydroxyindoleacetaldehyde + Ammonia + Hydrogen peroxide (R02908, EC 1.4.3.4). Catalysed by monoamine oxidase: XOC_3685.
* 5-Hydroxyindoleacetaldehyde => 5-Hydroxyindoleacetate. 5-Hydroxyindoleacetaldehyde + NAD+ + H2O <=> 5-Hydroxyindoleacetate + H+ + NADH (R04903, EC 1.2.1.3). Catalysed by aldehyde dehydrogenase (NAD+): XOC_0933.
* Tryptamine => Indole-3-acetaldehyde. Tryptamine + H2O + Oxygen <=> Indole-3-acetaldehyde + Ammonia + Hydrogen peroxide (R02173, EC 1.4.3.4). Catalysed by monoamine oxidase: XOC_3685.
